Organism: Aequorivita ciconiae. Proteins placed by automatic annotation (unreviewed entries).

Sub-pathway: IMP from 5-formamido-1-(5-phospho-D-ribosyl)imidazole-4-carboxamide
Step 1 of 1: IMP cyclohydrolase (EC 3.5.4.10); phosphoribosylaminoimidazolecarboxamide formyltransferase (EC 2.1.2.3). Genes: purH (EI546_07855, A0A410G2Z1)
  IMP + H2O = 5-formamido-1-(5-phospho-D-ribosyl)imidazole-4-carboxamide [RHEA:18445]
  (6R)-10-formyltetrahydrofolate + 5-amino-1-(5-phospho-beta-D-ribosyl)imidazole-4-carboxamide = 5-formamido-1-(5-phospho-D-ribosyl)imidazole-4-carboxamide + (6S)-5,6,7,8-tetrahydrofolate [RHEA:22192]

Sub-pathway: N(1)-(5-phospho-D-ribosyl)glycinamide from 5-phospho-alpha-D-ribose 1-diphosphate
Step 2 of 2: phosphoribosylamine--glycine ligase (EC 6.3.4.13). Genes: purD (EI546_10805, A0A410G4H0)
  5-phospho-beta-D-ribosylamine + glycine + ATP = N(1)-(5-phospho-beta-D-ribosyl)glycinamide + ADP + phosphate + H(+) [RHEA:17453]

Sub-pathway: N(2)-formyl-N(1)-(5-phospho-D-ribosyl)glycinamide from N(1)-(5-phospho-D-ribosyl)glycinamide (10-formyl THF route)
Step 1 of 1: phosphoribosylglycinamide formyltransferase 1 (EC 2.1.2.2). Genes: purN (EI546_12155, A0A410G5F6)
  N(1)-(5-phospho-beta-D-ribosyl)glycinamide + (6R)-10-formyltetrahydrofolate = N(2)-formyl-N(1)-(5-phospho-beta-D-ribosyl)glycinamide + (6S)-5,6,7,8-tetrahydrofolate + H(+) [RHEA:15053]

Sub-pathway: 5-amino-1-(5-phospho-D-ribosyl)imidazole from N(2)-formyl-N(1)-(5-phospho-D-ribosyl)glycinamide
Step 1 of 2: phosphoribosylformylglycinamidine synthase (EC 6.3.5.3). Genes: purL (EI546_07200, A0A410G2P2)
  N(2)-formyl-N(1)-(5-phospho-beta-D-ribosyl)glycinamide + L-glutamine + ATP + H2O = 2-formamido-N(1)-(5-O-phospho-beta-D-ribosyl)acetamidine + L-glutamate + ADP + phosphate + H(+) [RHEA:17129]
Step 2 of 2: phosphoribosylformylglycinamidine cyclo-ligase (EC 6.3.3.1). Genes: EI546_04290 (A0A410G171)
  2-formamido-N(1)-(5-O-phospho-beta-D-ribosyl)acetamidine + ATP = 5-amino-1-(5-phospho-beta-D-ribosyl)imidazole + ADP + phosphate + H(+) [RHEA:23032]

Sub-pathway: 5-amino-1-(5-phospho-D-ribosyl)imidazole-4-carboxylate from 5-amino-1-(5-phospho-D-ribosyl)imidazole (N5-CAIR route)
Step 1 of 2: 5-(carboxyamino)imidazole ribonucleotide synthase (EC 6.3.4.18). Genes: purK (EI546_08260, A0A410G361)
  5-amino-1-(5-phospho-beta-D-ribosyl)imidazole + hydrogencarbonate + ATP = 5-carboxyamino-1-(5-phospho-D-ribosyl)imidazole + ADP + phosphate + 2 H(+) [RHEA:19317]
Step 2 of 2: 5-(carboxyamino)imidazole ribonucleotide mutase (EC 5.4.99.18). Genes: purE (EI546_08270, A0A410G398)
  5-carboxyamino-1-(5-phospho-D-ribosyl)imidazole + H(+) = 5-amino-1-(5-phospho-D-ribosyl)imidazole-4-carboxylate [RHEA:13193]

Sub-pathway: 5-amino-1-(5-phospho-D-ribosyl)imidazole-4-carboxamide from 5-amino-1-(5-phospho-D-ribosyl)imidazole-4-carboxylate
Step 1 of 2: phosphoribosylaminoimidazolesuccinocarboxamide synthase (EC 6.3.2.6). Genes: purC (EI546_05435, A0A410G1S6)
  5-amino-1-(5-phospho-D-ribosyl)imidazole-4-carboxylate + L-aspartate + ATP = (2S)-2-[5-amino-1-(5-phospho-beta-D-ribosyl)imidazole-4-carboxamido]succinate + ADP + phosphate + 2 H(+) [RHEA:22628]
Step 2 of 2: adenylosuccinate lyase (EC 4.3.2.2). Genes: EI546_15710 (A0A410G769)
  N(6)-(1,2-dicarboxyethyl)-AMP = fumarate + AMP [RHEA:16853]
  (2S)-2-[5-amino-1-(5-phospho-beta-D-ribosyl)imidazole-4-carboxamido]succinate = 5-amino-1-(5-phospho-beta-D-ribosyl)imidazole-4-carboxamide + fumarate [RHEA:23920]

Pathway: IMP biosynthesis via de novo pathway (purine metabolism) in Aequorivita ciconiae.
